Organism: Hyphomonas johnsonii MHS-2. Proteins placed by automatic annotation (unreviewed entries).

Sub-pathway: glutaryl-CoA from L-lysine
Step 6 of 6: dihydrolipoyllysine-residue succinyltransferase (EC 2.3.1.61). Genes: HJO_13646 (A0A059FHB4)
  N(6)-[(R)-dihydrolipoyl]-L-lysyl-[protein] + succinyl-CoA = N(6)-[(R)-S(8)-succinyldihydrolipoyl]-L-lysyl-[protein] + CoA [RHEA:15213]

Pathway: L-lysine degradation via saccharopine pathway (amino-acid degradation) in Hyphomonas johnsonii MHS-2.
